AGORA2 Eubacterium sulci ATCC 35585: Glutamate metabolism
Organism: Eubacterium sulci ATCC 35585
4 reactions and 6 genes.

1. glutamate racemase (GLUR), EC 5.1.1.3
   D-Glutamate ⇌ L-glutamate  (cytosol)
   Genes: g.216330.CDS.193 or g.216330.CDS.907

2. Glutamine Synthetase (GLNS), EC 6.3.1.2
   ATP + L-glutamate + Ammonium → ADP + L-glutamine + H+ + phosphate  (cytosol)
   Genes: g.216330.CDS.272

3. Glutamate Decarboxylase (GLUDC), EC 4.1.1.15
   L-glutamate + H+ → 4-Aminobutanoate + CO2  (cytosol)
   Genes: g.216330.CDS.389 or g.216330.CDS.344

4. glutamate dehydrogenase (NADP) (GLUDy), EC 1.4.1.4
   L-glutamate + H2O + NADP+ ⇌ 2-Oxoglutarate + H+ + NADPH + Ammonium  (cytosol)
   Genes: g.216330.CDS.1090

Genes: g.216330.CDS.272, g.216330.CDS.389, g.216330.CDS.344, g.216330.CDS.1090, g.216330.CDS.193, g.216330.CDS.907